Organism: Solanum tuberosum
Source: MapMan bin assignment (PLAZA 5.0)

Genes assigned to this bin (1):
- LOC102580011 (NAD(P)H-quinone oxidoreductase subunit T, chloroplastic)

MapMan bin: Photosynthesis > photophosphorylation > chlororespiration > NADH dehydrogenase-like (NDH) complex > electron donor-binding subcomplex E > component NdhT
Identifier: 1.1.8.1.5.2
Parent bin: Photosynthesis > photophosphorylation > chlororespiration > NADH dehydrogenase-like (NDH) complex > electron donor-binding subcomplex E
